Exchange and demand reactions in Sporosarcina ureae P17a
Subsystem of EMBL GEMs Sporosarcina ureae P17a, a genome-scale metabolic model of Sporosarcina ureae P17a. It holds 164 reactions.

Boundary reactions, extracellular space, both ways: (S)-Propane-1,2-diol; H2O; 2-Dehydro-D-gluconate; H+; 2-Phosphoglycolate; L-Leucine; 3'-AMP; 3'-cmp; 3'-GMP; 3-Methylbutanoic acid; 3'-UMP; 4-Hydroxybenzaldehyde; 4-Hydroxybenzoate; L-Alanine; Chloride; 6-Phospho-D-gluconate; L Arabinitol; 4-Aminobutanoate; Acetoacetate; Acetaldehyde; Acetate; Choline; Phosphate; Riboflavin; R Acetoin; Ammonium; Adenine; 2-Oxoglutarate; L-Malate; D-Alanyl-D-alanine; L-Asparagine; D-Alanine; L-Glutamine; Glycine; L-Serine; L-Threonine; L-Arginine; Cys-Gly; Fe3+; L-Lysine; L-Aspartate; Potassium; L-Proline; Methanol; Butanesulfonate; Butyrate (n-C4:0); Benzaldehyde; Benzoate; Calcium; 1,5-Diaminopentane; Choline sulfate; Citrate; Magnesium; Mn2+; Co2+; Zinc; Succinate; Formate; Oxalate; CO2; L-Carnitine; Cytosine; Cu2+; Cu+; O2; L-Glutamate; Cytidine; Decanoate (n-C10:0); Deoxycytidine; Dodecanoate (n-C12:0); D-Lactate; Dimethyl sulfide; Dimethyl sulfoxide; Deoxyribose; D-Serine; D-Galacturonate; Hexadecanoate (n-C16:0); Hexadecenoate (n-C16:1); Octadecanoate (n-C18:0); Tetradecanoate (n-C14:0); Ethanolamine; Ethanol; H2; Fe2+; Folate; D-Fructose; Fumarate; Sn-Glycero-3-phosphoethanolamine; D-Galactose; Galactitol; D-Glucosamine 6-phosphate; Reduced glutathione; D-Glucarate; D-Glucuronate; Glycerol 3-phosphate; Glycine betaine; Glycolate; Glycerol; Oxidized glutathione; Hydrogen peroxide; Guanine; Hydrogen sulfide; Protoheme; Hexanesulfonate; L-Histidine; 4-Hydroxyphenylacetate; Hypoxanthine; Taurine; L-Isoleucine; Indole; Myo-Inositol; L-Lactate; D-Malate; Maltoheptaose; Maltotetraose; Two linked disacharide pentapeptide murein units (uncrosslinked, middle of chain); Two disacharide linked murein units, pentapeptide crosslinked tetrapeptide (A2pm->D-ala) (middle of chain); Two disacharide linked murein units, pentapeptide corsslinked tripeptide (A2pm->A2pm) (middle of chain); Three linked disacharide pentapeptide murein units (uncrosslinked, middle of chain); Three disacharide linked murein units (pentapeptide crosslinked tetrapeptide (A2pm->D-ala) tetrapeptide corsslinked tetrapeptide (A2pm->D-ala)) (middle of chain); Two disacharide linked murein units, tetrapeptide corsslinked tetrapeptide (A2pm->D-ala) (middle of chain); Three disacharide linked murein units (tetrapeptide crosslinked tetrapeptide (A2pm->D-ala) & tetrapeptide corsslinked tetrapeptide (A2pm->D-ala)) (middle of chain); Two linked disacharide pentapeptide and tetrapeptide murein units (uncrosslinked, middle of chain); Two linked disacharide tetrapeptide murein units (uncrosslinked, middle of chain); Two linked disacharide tetrapeptide and tripeptide murein units (uncrosslinked, middle of chain); Two linked disacharide pentapeptide and tripeptide murein units (uncrosslinked, middle of chain); Melibiose; L-Methionine; L Methionine S oxide; L methionine R oxide; Molybdate; Undecaprenyl-diphospho-N-acetylmuramoyl-(N-acetylglucosamine)-L-ala-D-glu-meso-2,6-diaminopimeloyl-D-ala-D-ala; Undecaprenyl diphosphate; Methanesulfonate; Nitrite; Nitrate; Nitric oxide; Uridine; Octanoate (n-C8:0); Phenylacetic acid; (R)-Pantothenate; Propionate (n-C3:0); Phenylpropanoate; Pyruvate; Sulfate; Urate; L-Valine; Raffinose; Spermidine; Urea.

Boundary reactions, extracellular space, both ways: D-Ribose; Sulfur; Sucrose; L-tartrate; Thiamin; Thymidine; Toluene; Tetradecenoate (n-C14:1); Uracil; Xanthine.

Boundary reactions, cytosol, leaves the system: 4-Hydroxy-benzyl alcohol; Molybdate; (2R,4S)-2-methyl-2,3,3,4-tetrahydroxytetrahydrofuran; Siroheme.